A KEGG organism pathway
Organism: Pseudomonas frederiksbergensis (Prokaryotes > Bacteria > other Gammaproteobacteria > Pseudomonas)
Genes are placed on KEGG's reference pathway by orthology. The organism may not use every step.

Reaction sequence 1
1) D-Galactonate => 2-Dehydro-3-deoxy-D-galactonate. D-Galactonate <=> 2-Dehydro-3-deoxy-D-galactonate + H2O (R03033, EC 4.2.1.6). Catalysed by galactonate dehydratase: PFAS1_03435.
2) 2-Dehydro-3-deoxy-D-galactonate => 2-Dehydro-3-deoxy-6-phospho-D-galactonate. ATP + 2-Dehydro-3-deoxy-D-galactonate <=> ADP + 2-Dehydro-3-deoxy-6-phospho-D-galactonate (R03387, EC 2.7.1.58). Catalysed by 2-dehydro-3-deoxygalactonokinase: PFAS1_03445.
3) 2-Dehydro-3-deoxy-6-phospho-D-galactonate => D-Glyceraldehyde 3-phosphate. 2-Dehydro-3-deoxy-6-phospho-D-galactonate <=> Pyruvate + D-Glyceraldehyde 3-phosphate (R01064, EC 4.1.2.21). Catalysed by 2-dehydro-3-deoxyphosphogalactonate aldolase: PFAS1_03440.
4) D-Glyceraldehyde 3-phosphate => 3-Phospho-D-glyceroyl phosphate. D-Glyceraldehyde 3-phosphate + Orthophosphate + NAD+ <=> 3-Phospho-D-glyceroyl phosphate + NADH + H+ (R01061, EC 1.2.1.12). Catalysed by glyceraldehyde 3-phosphate dehydrogenase (phosphorylating): PFAS1_04825, PFAS1_21015.
5) 3-Phospho-D-glyceroyl phosphate => 3-Phospho-D-glycerate. ATP + 3-Phospho-D-glycerate <=> ADP + 3-Phospho-D-glyceroyl phosphate (R01512, EC 2.7.2.3). Catalysed by phosphoglycerate kinase: PFAS1_13365.

Reaction sequence 2 (genes listed for only part of it)
1) D-Galactose <=> alpha-D-Galactose (R10619, EC 5.1.3.3). Catalysed by aldose 1-epimerase: PFAS1_02320.
2) alpha-D-Galactose => alpha-D-Galactose 1-phosphate. Reaction R01092. No gene is listed for this step.
3) alpha-D-Galactose 1-phosphate + UDP-glucose <=> UDP-alpha-D-galactose + D-Glucose 1-phosphate. Reaction R00955. No gene is listed for this step.
4) UDP-alpha-D-galactose <=> UDP-glucose. UDP-glucose <=> UDP-alpha-D-galactose (R00291, EC 5.1.3.2). Catalysed by UDP-glucose 4-epimerase: PFAS1_00145, PFAS1_14580, PFAS1_28430.

Further reactions
- D-Galactose => D-Galactono-1,4-lactone. D-Galactose + NAD+ <=> D-Galactono-1,4-lactone + NADH + H+ (R01094, EC 1.1.1.48). Catalysed by D-galactose 1-dehydrogenase: PFAS1_24545.
- D-Galactose => D-Galactono-1,4-lactone. D-Galactose + NADP+ <=> D-Galactono-1,4-lactone + NADPH + H+ (R01097, EC 1.1.1.48). Catalysed by D-galactose 1-dehydrogenase: PFAS1_24545.
- alpha-D-Glucose <=> alpha-D-Glucose 6-phosphate. ATP + alpha-D-Glucose <=> ADP + alpha-D-Glucose 6-phosphate (R01786, EC 2.7.1.2). Catalysed by glucokinase: PFAS1_04815.
- Sucrose => D-Glucose + D-Fructose. Sucrose + H2O <=> D-Fructose + D-Glucose (R00801, EC 3.2.1.26). Catalysed by beta-fructofuranosidase: PFAS1_28555.
- Raffinose => Melibiose. Raffinose + H2O <=> Melibiose + D-Fructose (R02410, EC 3.2.1.26). Catalysed by beta-fructofuranosidase: PFAS1_28555.
- Stachyose => D-Gal alpha 1->6D-Gal alpha 1->6D-Glucose. Stachyose + H2O <=> D-Gal alpha 1->6D-Gal alpha 1->6D-Glucose + D-Fructose (R03635, EC 3.2.1.26). Catalysed by beta-fructofuranosidase: PFAS1_28555.
- D-Glucose 1-phosphate <=> UDP-glucose. UTP + D-Glucose 1-phosphate <=> Diphosphate + UDP-glucose (R00289, EC 2.7.7.9). Catalysed by UTP--glucose-1-phosphate uridylyltransferase: PFAS1_25265.
- D-Glucose 1-phosphate <=> alpha-D-Glucose 6-phosphate (R00959, EC 5.4.2.2). Catalysed by phosphoglucomutase: PFAS1_26445; phosphomannomutase / phosphoglucomutase: PFAS1_11925, PFAS1_19940.

The pathway described above: Galactose metabolism - Pseudomonas frederiksbergensis
KEGG pathway pfk00052
Class: Metabolism > Carbohydrate metabolism

Modules complete in this genome
- Galactonate degradation, De Ley-Doudoroff pathway, galactonate => glycerate-3P (M00552)
